Arginine biosynthesis - Pseudomonas juntendi
KEGG pathway pju00220
Organism: Pseudomonas juntendi (Prokaryotes > Bacteria > other Gammaproteobacteria > Pseudomonas)
The steps and any description are KEGG's general ones. This genome's genes are matched to them by orthology.
Class: Metabolism > Amino acid metabolism

Ornithine biosynthesis, glutamate => ornithine (module M00028, complete in this genome)
(1) L-Glutamate => N-Acetyl-L-glutamate. Acetyl-CoA + L-Glutamate <=> CoA + N-Acetyl-L-glutamate (R00259, EC 2.3.1.1). Catalysed by glutamate N-acetyltransferase / amino-acid N-acetyltransferase: argJ (L1P09_20565); amino-acid N-acetyltransferase: argA (L1P09_24110).
(2) N-Acetyl-L-glutamate => N-Acetyl-L-glutamate 5-phosphate. ATP + N-Acetyl-L-glutamate <=> ADP + N-Acetyl-L-glutamate 5-phosphate (R02649, EC 2.7.2.8). Catalysed by acetylglutamate kinase: argB (L1P09_24685).
(3) N-Acetyl-L-glutamate 5-phosphate => N-Acetyl-L-glutamate 5-semialdehyde. N-Acetyl-L-glutamate 5-semialdehyde + Orthophosphate + NADP+ <=> N-Acetyl-L-glutamate 5-phosphate + NADPH + H+ (R03443, EC 1.2.1.38). Catalysed by N-acetyl-gamma-glutamyl-phosphate reductase: argC (L1P09_02030), argC (L1P09_10715).
(4) N-Acetyl-L-glutamate 5-semialdehyde => N-Acetylornithine. N-Acetylornithine + 2-Oxoglutarate <=> N-Acetyl-L-glutamate 5-semialdehyde + L-Glutamate (R02283, EC 2.6.1.11). Catalysed by acetylornithine/N-succinyldiaminopimelate aminotransferase: L1P09_01740.
(5) N-Acetylornithine => L-Ornithine. N-Acetylornithine + H2O <=> Acetate + L-Ornithine (R00669, EC 3.5.1.16). Catalysed by acetylornithine deacetylase: argE (L1P09_14455), argE (L1P09_24115). Alternatively: N-Acetylornithine + L-Glutamate <=> L-Ornithine + N-Acetyl-L-glutamate (R02282, EC 2.3.1.35). Catalysed by glutamate N-acetyltransferase / amino-acid N-acetyltransferase: argJ.

Arginine biosynthesis, ornithine => arginine (module M00844, complete in this genome)
(1) Carbamoyl phosphate + L-Ornithine => L-Citrulline. Carbamoyl phosphate + L-Ornithine <=> Orthophosphate + L-Citrulline (R01398, EC 2.1.3.3). Catalysed by ornithine carbamoyltransferase: L1P09_04600, argF (L1P09_19730).
(2) L-Citrulline + L-Aspartate => N-(L-Arginino)succinate. ATP + L-Citrulline + L-Aspartate <=> AMP + Diphosphate + N-(L-Arginino)succinate (R01954, EC 6.3.4.5). Catalysed by argininosuccinate synthase: L1P09_19685.
(3) N-(L-Arginino)succinate => L-Arginine + Fumarate. N-(L-Arginino)succinate <=> Fumarate + L-Arginine (R01086, EC 4.3.2.1). Catalysed by argininosuccinate lyase: argH (L1P09_00765).

Ornithine-ammonia cycle (module M00978, partly present)
(1) Ammonia => L-Glutamine. ATP + L-Glutamate + Ammonia <=> ADP + Orthophosphate + L-Glutamine (R00253, EC 6.3.1.2). Catalysed by glutamine synthetase: L1P09_08085, L1P09_13320, L1P09_17990, glnA (L1P09_23395), L1P09_24100, L1P09_24105, L1P09_24725.
(2) L-Glutamine => Carbamoyl phosphate. 2 ATP + L-Glutamine + HCO3- + H2O <=> 2 ADP + Orthophosphate + L-Glutamate + Carbamoyl phosphate (R00575, EC 6.3.5.5). Catalysed by carbamoyl-phosphate synthase large subunit: carB (L1P09_21735); carbamoyl-phosphate synthase small subunit: carA (L1P09_21740).
(3) Carbamoyl phosphate => L-Citrulline. Reaction R01398 (L1P09_04600, argF), as in step 1 of module M00844.
(4) L-Citrulline => N-(L-Arginino)succinate. Reaction R01954 (L1P09_19685), as in step 2 of module M00844.
(5) N-(L-Arginino)succinate => L-Arginine. Reaction R01086 (argH), as in step 3 of module M00844.
(6) L-Arginine => CO2 + Ammonia. Reaction R13308. No gene is listed for this step.

Further reactions
N-Acetyl-L-citrulline => L-Citrulline. N-Acetyl-L-citrulline + H2O <=> Acetate + L-Citrulline (R09107, EC 3.5.1.16). Catalysed by acetylornithine deacetylase: argE.
L-Glutamate <=> Ammonia. L-Glutamate + NAD+ + H2O <=> 2-Oxoglutarate + Ammonia + NADH + H+ (R00243, EC 1.4.1.2). Catalysed by glutamate dehydrogenase: L1P09_07350.
Ammonia <=> Carbamoyl phosphate. ATP + Ammonia + HCO3- <=> ADP + Carbamoyl phosphate + H2O (R00150, EC 2.7.2.2). Catalysed by carbamate kinase: arcC (L1P09_04595).
L-Glutamate <=> Ammonia. L-Glutamate + NADP+ + H2O <=> 2-Oxoglutarate + Ammonia + NADPH + H+ (R00248, EC 1.4.1.4). Catalysed by glutamate dehydrogenase (NADP+): gdhA (L1P09_03245).
L-Arginine <=> L-Citrulline. L-Arginine + H2O <=> L-Citrulline + Ammonia (R00552, EC 3.5.3.6). Catalysed by arginine deiminase: arcA (L1P09_04605).
L-Glutamine => Ammonia. L-Glutamine + H2O <=> L-Glutamate + Ammonia (R00256, EC 3.5.1.2, 3.5.1.38, 6.3.5.5). Catalysed by glutaminase: glsB (L1P09_10175); carbamoyl-phosphate synthase large subunit: carB; carbamoyl-phosphate synthase small subunit: carA; glutamin-(asparagin-)ase: L1P09_10010.
Urea => Ammonia + HCO3-. Urea + 2 H2O <=> HCO3- + 2 Ammonia (R13420, EC 3.5.1.5). Catalysed by urease subunit alpha: ureC (L1P09_11560); urease subunit beta: L1P09_11555; urease subunit gamma: L1P09_11550.
2-Oxoglutarate => L-Glutamate. L-Alanine + 2-Oxoglutarate <=> Pyruvate + L-Glutamate (R00258, EC 2.6.1.2). Catalysed by alanine-synthesizing transaminase: L1P09_18685.

Compounds on the reference map, across all species
CO2; Ammonia; L-Glutamate; 2-Oxoglutarate; L-Aspartate; L-Arginine; L-Glutamine; L-Ornithine; Urea; Fumarate; Carbamoyl phosphate; L-Citrulline; N-Acetylornithine; N-Acetyl-L-glutamate; Urea-1-carboxylate; N-Acetyl-L-glutamate 5-semialdehyde; N-(L-Arginino)succinate; N-Acetyl-L-glutamate 5-phosphate; N-Acetyl-L-citrulline; LysW-L-glutamate; LysW-L-glutamyl 5-phosphate; LysW-L-glutamate 5-semialdehyde; LysW-L-ornithine

Modules complete in this genome
Ornithine biosynthesis, glutamate => ornithine (M00028)
Arginine biosynthesis, ornithine => arginine (M00844)

Related pathways
Citrate cycle (TCA cycle); Pyrimidine metabolism; Alanine, aspartate and glutamate metabolism; Arginine and proline metabolism; D-Amino acid metabolism; Nitrogen metabolism
